# Coenzyme metabolism > thiamine pyrophosphate biosynthesis > hydroxymethylpyrimidine diphosphate biosynthesis > hydroxymethylpyrimidine phosphate synthase (ThiC)

Organism: Chenopodium quinoa
Source: MapMan bin assignment (PLAZA 5.0)

Genes assigned to this bin (2):
- LOC110683422 (phosphomethylpyrimidine synthase, chloroplastic-like)
- LOC110688300 (phosphomethylpyrimidine synthase, chloroplastic)

Identifier: 7.2.1.1
Parent bin: Coenzyme metabolism > thiamine pyrophosphate biosynthesis > hydroxymethylpyrimidine diphosphate biosynthesis
